One subsystem of 2026100.4 (emmamglass/Gardnerella_Pangenome), a genome-scale metabolic model of Gardnerella kenyensis: 19 reactions and 23 genes.
The model file names no subsystems; reactions are grouped by the subsystem or pathway that their identifiers have in BiGG, VMH, KEGG or MetaCyc, so a group may be only a fragment of its pathway.
Identifiers like gva:HMPREF0424_0254 are KEGG genes, often of other species, which seem to stand in for this genome's matching genes.

- Ethanol + NAD <=> NADH + H+ + Acetaldehyde in the cytosol. ALCOHOL-DEHYDROG-RXN (EC 1.1.1.1, 1.1.1.71), encoded by gva:HMPREF0424_0254 or gvg:HMPREF0421_20841.
- 3-Phosphoglycerate <=> 2-Phospho-D-glycerate in the cytosol. 2-Phospho-D-glycerate 2,3-phosphomutase (EC 5.4.2.1, 5.4.2.11, 5.4.2.12), encoded by dei:C4375_07845 or bni:BANAN_02325 or mib:UY43_C0001G0586 or gvg:HMPREF0421_20538 or bcho:BcFMB_06125.
- 2-Phospho-D-glycerate <=> H2O + Phosphoenolpyruvate in the cytosol. 14-3-2-protein (EC 4.2.1.11), encoded by gvg:HMPREF0421_20718.
- ADP + Phosphoenolpyruvate + H+ <=> ATP + Pyruvate in the cytosol. ATP:pyruvate 2-O-phosphotransferase (EC 2.7.1.40), encoded by gva:HMPREF0424_0607.
- L-Lactate + NAD <=> NADH + Pyruvate + H+ in the cytosol. (S)-Lactate:NAD+ oxidoreductase (EC 1.1.1.27), encoded by gva:HMPREF0424_0663.
- Pyruvate + TPP + H+ => CO2 + 2-Hydroxyethyl-ThPP in the cytosol. pyruvate dehydrogenase E1 component alpha subunit (EC 1.2.4.1, 2.2.1.6, 4.1.1.1), encoded by gva:HMPREF0424_1043.
- ATP + 3-Phosphoglycerate <=> ADP + 1,3-Bisphospho-D-glycerate in the cytosol. 3-PGK (EC 2.7.2.3), encoded by dsd:GD606_04755 or gvg:HMPREF0421_20767.
- NAD + Phosphate + Glyceraldehyde3-phosphate <=> 1,3-Bisphospho-D-glycerate + NADH + H+ in the cytosol. 3-phosphoglyceraldehyde dehydrogenase (EC 1.2.1.12, 1.2.1.59), encoded by gvg:HMPREF0421_21168.
- Glucose-1-phosphate <=> D-glucose-6-phosphate in the cytosol. Phosphoglucomutase (EC 5.4.2.2, 5.4.2.5), encoded by salx:SALLE_v1c03860 or gvg:HMPREF0421_20388.
- D-glucose-6-phosphate <=> beta-D-Glucose 6-phosphate in the cytosol. Glucose-6-Phosphate Isomerase (EC 5.1.3.15, 5.3.1.9), encoded by gva:HMPREF0424_0343.
- beta-D-Glucose 6-phosphate <=> D-fructose-6-phosphate in the cytosol. Glucose-6-Phosphate Isomerase (EC 5.3.1.9), encoded by gva:HMPREF0424_0343.
- ATP + beta-D-Glucose <=> ADP + H+ + beta-D-Glucose 6-phosphate in the cytosol. Glucokinase (EC 2.7.1.1, 2.7.1.2), encoded by gvh:HMPREF9231_0053.
- beta-D-Glucose => beta-D-Glucose 6-phosphate in the cytosol. Polyphosphate:D-glucose 6-phosphotransferase (EC 2.7.1.63), encoded by gva:HMPREF0424_0820.
- H2O + Glucose-1-phosphate => Phosphate + ALPHA-D-GLUCOSE in the cytosol. Alpha-D-Glucose-1-Phosphate Phosphohydrolase (EC 3.1.3.10), encoded by gvh:HMPREF9231_1023.
- ALPHA-D-GLUCOSE => 6-O-phosphonato-alpha-D-glucopyranose in the cytosol. Polyphosphate:D-glucose 6-phosphotransferase (EC 2.7.1.63), encoded by gva:HMPREF0424_0820.
- 6-O-phosphonato-alpha-D-glucopyranose <=> 6-O-phosphonato-beta-D-fructofuranose in the cytosol. RXN-6182 (EC 5.3.1.9), encoded by gva:HMPREF0424_0343.
- ATP + ALPHA-D-GLUCOSE <=> ADP + H+ + 6-O-phosphonato-alpha-D-glucopyranose in the cytosol. ATP:alpha-D-glucose 6-phosphotransferase (EC 2.7.1.1, 2.7.1.2), encoded by gvh:HMPREF9231_0053.
- 1,6-di-O-phosphonato-beta-D-fructofuranose <=> Glycerone-phosphate + Glyceraldehyde3-phosphate in the cytosol. 1,6-Diphosphofructose aldolase (EC 4.1.2.13), encoded by gva:HMPREF0424_0114.
- Glyceraldehyde3-phosphate <=> Glycerone-phosphate in the cytosol. Triosephosphate Isomerase (EC 5.3.1.1), encoded by tgy:X802_05030 or gva:HMPREF0424_0907.

Genes: gva:HMPREF0424_0343, tgy:X802_05030, gva:HMPREF0424_0907, gva:HMPREF0424_0254, gvg:HMPREF0421_20841, gvg:HMPREF0421_21168, dei:C4375_07845, bni:BANAN_02325, mib:UY43_C0001G0586, gvg:HMPREF0421_20538, bcho:BcFMB_06125, dsd:GD606_04755, gvg:HMPREF0421_20767, salx:SALLE_v1c03860, gvg:HMPREF0421_20388, gva:HMPREF0424_0820, gvh:HMPREF9231_1023, gva:HMPREF0424_0663, gva:HMPREF0424_0607, gvh:HMPREF9231_0053, gvg:HMPREF0421_20718, gva:HMPREF0424_0114, gva:HMPREF0424_1043

Subsystem: Glycolysis / Gluconeogenesis